A KEGG organism pathway
Organism: Melitaea cinxia (Glanville fritillary) (Eukaryotes > Animals > Insects > Lepidoptera)
Derived from the reference map by orthology, which does not show that the pathway is active here.

## Interactions and regulation (reference wiring, genes placed by orthology)
* Key: -> activation, -| inhibition, => induced expression, =| repressed expression, --- binding, -+- dissociation, ..> indirect effect, -/- lost interaction, ... state change.
* the complex of Abi + HSPC300 + Hem + Sra-1 -> Arpc5 group (Arpc5, Arpc4, Arpc3A, Arpc1, Arp3, Arp2, Arpc2)
* Arpc5 group -> A1/123656991 [ACTB_G1]/123657320 [ACTB_G1]
* wg group (wg, Wnt6, Wnt2, Wnt10, Wnt4, 123664524 [WNT4], 123664682 [WNT5], 123664209 [WNT11]) -> the complex of arr + fz2 group (fz2, fz, fz4, 123660267 [FZD9_10])
* the complex of arr + fz2 group -> dsh
* dsh -| the complex of sgg + Axn + 123657979 [APC]
* p120ctn -> Vav
* p120ctn -| Rho1
* Vav -> Cdc42; Rac1/Mtl/RhoL
* Rho1 -> rock1
* rock1 -> IKKbeta (indirect effect)
* IKKbeta -> cact (phosphorylation)
* arm -> arm (indirect effect)
* arm -+- alpha-Cat
* arm -> the complex of pan + nej
* alpha-Cat -| IKKbeta
* sgg -| arm (phosphorylation)
* Axn -> the complex of sgg + 123657979 [APC] + CKIalpha
* p120ctn -> RhoGAPp190
* RhoGAPp190 -| Rho1
* arm --- alpha-Cat
* alpha-Cat --- jub; A1/123656991 [ACTB_G1]/123657320 [ACTB_G1]; cno group (cno, pyd, Vinc, Actn)
* alpha-Cat -> the complex of kibra + Mer
* jub -> the complex of scalloped + yki (indirect effect)
* jub -| the complex of wts + mats
* the complex of wts + mats -| the complex of scalloped + yki (phosphorylation)
* cno group --- A1/123656991 [ACTB_G1]/123657320 [ACTB_G1]
* kibra -> the complex of wts + mats
* Mer -> the complex of sav + hpo
* the complex of sav + hpo -> wts (phosphorylation)
* Tao -> lic (phosphorylation)
* lic -> P38mapk (phosphorylation)
* P38mapk -> Tao
* Egfr -> Ras64B/Ras85D/123656456 [MRAS] (indirect effect)
* Dsor1 -> rl (phosphorylation)
* the complex of Abi + HSPC300 + Hem + Sra-1 -> Arpc5 group
* A1/123656991 [ACTB_G1]/123657320 [ACTB_G1] -> rdl1 group (rdl1, Lcch3, 123670411 [GABRA], 123668608 [GABRB]) (indirect effect)
* Sur-8 -> Ras64B/Ras85D/123656456 [MRAS]
* Cad99C --- the complex of Tmhs/123667885 [LHFPL] + 123660502 [TMIE] + 123657378 [TMC]/123667585 [TMC] + Cib2
* Sans/123670193 [USH1C] --- Myo31DF group (Myo31DF, Myo61F, ck, 123657974 [MYO1], 123669109 [MYO7A])
* wg group -> the complex of arr + fz2 group
* the complex of arr + fz2 group -> arm (indirect effect)
* arm -> the complex of pan + nej
* ds --- ft
* ft --- 123655230 [AMOTL]; the complex of Patj/123662433 [MPDZ] + sdt; Gug
* stan --- the complex of stan + Vang
* kug --- Gug; Abi group (Abi, Hem, Sra-1, HSPC300); ena
* Vang -> esn
* 123664682 [WNT5]/123664209 [WNT11] -> the complex of stan + fz2 group
* the complex of stan + fz2 group -> the complex of dsh + dgo
* the complex of dsh + dgo -> DAAM
* the complex of dsh + dgo -> Rac1/Mtl/RhoL (indirect effect)
* DAAM -+- Rho1
* Rho1 -> bsk (indirect effect)
* Rac1/Mtl/RhoL -> bsk (indirect effect)

## Genes
* p120ctn (123666441): catenin delta-2 [K23491]
* Vav (123666418): protein vav [K05730]
* Cdc42 (123668575): cdc42 homolog [K04393]
* Rac1 (123657405): ras-related protein Rac1 [K04392]
* Mtl (123657763): ras-related C3 botulinum toxin substrate 1 [K04392]
* RhoL (123664352): ras-like GTP-binding protein RhoL [K04392]
* Rho1 (123661508): ras-like GTP-binding protein Rho1 isoform X1 [K04513]
* rock1 (123669544): rho-associated protein kinase 2 [K04514; EC 2.7.11.39]
* arm (123654064): armadillo segment polarity protein [K02105]
* 123664524: protein Wnt-4-like [K00408]
* 123664682: protein Wnt-5b-like [K00444]
* Wnt6 (123669325): protein Wnt-6 [K00445]
* Wnt2 (123664563): protein Wnt-2-like [K00572]
* Wnt4 (123669133): protein Wnt-4 [K01064]
* Wnt10 (123669098): protein Wnt-10a [K01357]
* 123664209: protein Wnt-11-like [K01384]
* wg (123669324): protein Wnt-1 [K03209]
* fz4 (123660534): frizzled-4 [K02354]
* fz2 (123659809): frizzled-2-like [K02375]
* fz (123669146): frizzled-7 [K02432]
* 123660267: frizzled-10-like [K02842]
* arr (123670172): low-density lipoprotein receptor-related protein 6 [K03068]
* dsh (123666870): segment polarity protein dishevelled homolog DVL-3 [K02353]
* sgg (123660904): LOW QUALITY PROTEIN: glycogen synthase kinase-3 beta-like [K03083; EC 2.7.11.26]
* Axn (123657148): axin [K02157]
* 123657979: uncharacterized protein LOC123657979 [K02085]
* pan (123666493): protein pangolin, isoforms A/H/I/S [K04491]
* nej (123670431): histone lysine acetyltransferase CREBBP [K04498; EC 2.3.1.48]
* alpha-Cat (123665871): catenin alpha [K05691]
* IKKbeta (123660892): inhibitor of nuclear factor kappa-B kinase subunit alpha [K07209; EC 2.7.11.10]
* cact (123655957): NF-kappa-B inhibitor cactus [K04734]
* kibra (123662604): protein kibra [K16685]
* Mer (123663521): merlin isoform X1 [K16684]
* mats (123657680): MOB kinase activator-like 1 [K06685]
* wts (123657559): serine/threonine-protein kinase Warts [K08791; EC 2.7.11.1]
* hpo (123665349): serine/threonine-protein kinase 4 [K04412]
* sav (123662007): protein salvador homolog 1 [K16686]
* yki (123653875): transcriptional coactivator YAP1 [K16687]
* scalloped (123670041): transcriptional enhancer factor TEF-1 [K09448]
* jub (123669580): LIM domain-containing protein jub [K16682]
* 123656991: actin-5C [K05692]
* 123657320: actin, cytoplasmic A3a [K05692]
* A1 (123664493): actin, muscle [K05692]
* cno (123654747): LOW QUALITY PROTEIN: afadin [K05702]
* pyd (123664243): tight junction protein ZO-1-like [K05701]
* Vinc (123666538): vinculin [K05700]
* Actn (123660774): alpha-actinin, sarcomeric [K05699]
* RhoGAPp190 (123666450): rho GTPase-activating protein 190 [K05732]
* Egfr (123668922): epidermal growth factor receptor [K04361; EC 2.7.10.1]
* Cad96Ca (123655401): tyrosine kinase receptor Cad96Ca [K04362; EC 2.7.10.1]
* Ras85D (123659167): GTPase HRas [K07827]
* 123656456: ras-related protein M-Ras-like [K07831]
* Ras64B (123663888): ras-like protein 2 [K07830]
* Dsor1 (123658974): dual specificity mitogen-activated protein kinase kinase dSOR1 [K04368; EC 2.7.12.2]
* rl (123653420): mitogen-activated protein kinase ERK-A [K04371; EC 2.7.11.24]
* Sur-8 (123657759): leucine-rich repeat protein soc-2 homolog [K19613]
* 14-3-3zeta (123656087): 14-3-3 protein zeta isoform X1 [K16197]
* 14-3-3epsilon (123663409): 14-3-3 protein epsilon [K06630]
* Hem (123654958): membrane-associated protein Hem [K05750]
* Abi (123655350): abl interactor 2 [K05751]
* Sra-1 (123665811): cytoplasmic FMR1-interacting protein [K05749]
* HSPC300 (123661940): probable protein BRICK1-B [K05752]
* Arp2 (123667495): actin-related protein 2 [K17260]
* Arp3 (123661522): actin-related protein 3 [K18584]
* Arpc1 (123659997): actin-related protein 2/3 complex subunit 1A-B [K05757]
* Arpc2 (123660269): actin-related protein 2/3 complex subunit 2 [K05758]
* Arpc3A (123663172): actin-related protein 2/3 complex subunit 3 [K05756]
* Arpc4 (123663771): actin-related protein 2/3 complex subunit 4 [K05755]
* Arpc5 (123669153): actin-related protein 2/3 complex subunit 5-B [K05754]
* Fak (123665469): focal adhesion kinase 1 [K05725; EC 2.7.10.2]
* CKIalpha (123665232): casein kinase I [K08957; EC 2.7.11.1]
* 123655116: uncharacterized protein LOC123655116 [K06704; EC 3.4.24.81]
* kuz (123655262): disintegrin and metalloproteinase domain-containing protein 10 [K06704; EC 3.4.24.81]
* Psn (123662473): presenilin-1 [K04505; EC 3.4.23.-]
* pen-2 (123668181): gamma-secretase subunit pen-2 [K06170]
* Nct (123664962): nicastrin [K06171]
* aph-1 (123655642): gamma-secretase subunit Aph-1 [K06172]
* flw (123661281): serine/threonine-protein phosphatase PP1-beta catalytic subunit [K06269; EC 3.1.3.16]
* 123663321: serine/threonine-protein phosphatase PP1-alpha catalytic subunit isoform X1 [K06269; EC 3.1.3.16]
* dnt (123656957): tyrosine-protein kinase Drl [K05128; EC 2.7.10.1]
* Drl-2 (123667435): tyrosine-protein kinase Drl [K05128; EC 2.7.10.1]
* Tao (123663530): serine/threonine-protein kinase Tao [K04429; EC 2.7.11.1]
* lic (123657509): dual specificity mitogen-activated protein kinase kinase 6 [K04432; EC 2.7.12.2]
* P38mapk (123657643): mitogen-activated protein kinase p38b-like [K04441; EC 2.7.11.24]
* 123670411: gamma-aminobutyric acid receptor alpha-like [K05175]
* 123668608: gamma-aminobutyric acid receptor subunit beta-like [K05181]
* rdl1 (123668657): gamma-aminobutyric acid receptor subunit beta [K05181]
* Lcch3 (123669918): gamma-aminobutyric acid receptor subunit beta-like [K05181]
* Cad99C (123657584): cadherin-99C [K16500]
* 123670193: uncharacterized protein LOC123670193 [K21877]
* Sans (123657001): Usher syndrome type-1G protein homolog [K21878]
* 123669109: myosin-VIIa-like [K10359]
* ck (123669227): myosin-VIIa [K10359]
* Myo31DF (123656231): unconventional myosin ID [K10356]
* Myo61F (123656550): unconventional myosin IC [K10356]
* 123657974: unconventional myosin-Ia [K10356]
* Tmhs (123664772): LHFPL tetraspan subfamily member 3 protein [K23893]
* 123667885: LHFPL tetraspan subfamily member 2 protein [K23893]
* 123660502: transmembrane inner ear expressed protein [K23907]
* 123657378: transmembrane channel-like protein 3 [K21988]
* 123667585: transmembrane channel-like protein 7 [K21988]
* Cib2 (123666016): calcium and integrin-binding family member 3 [K23837]
* ds (123656091): protein dachsous [K16507]
* ft (123655917): cadherin-related tumor suppressor [K16669]
* 123655230: angiomotin-like protein 2 [K06104]
* Patj (123656786): patj homolog [K06095]
* 123662433: patj homolog [K06095]
* sdt (123660970): uncharacterized protein LOC123660970 [K06091]
* Gug (123656341): arginine-glutamic acid dipeptide repeats protein [K05628]
* kug (123670478): fat-like cadherin-related tumor suppressor homolog [K16506]
* ena (123667505): protein enabled [K05746]
* stan (123654496): protocadherin-like wing polarity protein stan [K04600]
* Vang (123658363): vang-like protein 1 [K04510]
* esn (123661653): protein prickle-like [K04511]
* dgo (123660560): uncharacterized protein LOC123660560 [K21435]
* DAAM (123661120): disheveled-associated activator of morphogenesis 1 [K04512]
* bsk (123660721): stress-activated protein kinase JNK [K04440; EC 2.7.11.24]

This pathway is Cadherin signaling - Melitaea cinxia (Glanville fritillary).
KEGG pathway mcix04519
